Folate biosynthesis - Persicobacter psychrovividus
KEGG pathway ppsv00790
Organism: Persicobacter psychrovividus (Prokaryotes > Bacteria > Bacteroidota > Persicobacter)
Genes are placed on KEGG's reference pathway by orthology. The organism may not use every step.
Class: Metabolism > Metabolism of cofactors and vitamins

Tetrahydrofolate biosynthesis, GTP => THF (module M00126, partly present)
1) GTP => Formamidopyrimidine nucleoside triphosphate. GTP + H2O <=> Formamidopyrimidine nucleoside triphosphate (R00428, EC 3.5.4.16). Catalysed by GTP cyclohydrolase IA: folE1 (PEPS_07180).
2) Formamidopyrimidine nucleoside triphosphate => 2,5-Diaminopyrimidine nucleoside triphosphate. Formamidopyrimidine nucleoside triphosphate + H2O <=> 2,5-Diaminopyrimidine nucleoside triphosphate + Formate (R05046, EC 3.5.4.16). Catalysed by GTP cyclohydrolase IA: folE1.
3) 2,5-Diaminopyrimidine nucleoside triphosphate <=> 2,5-Diamino-6-(5'-triphosphoryl-3',4'-trihydroxy-2'-oxopentyl)-amino-4-oxopyrimidine (R05048, EC 3.5.4.16). Catalysed by GTP cyclohydrolase IA: folE1.
4) 2,5-Diamino-6-(5'-triphosphoryl-3',4'-trihydroxy-2'-oxopentyl)-amino-4-oxopyrimidine => 7,8-Dihydroneopterin 3'-triphosphate. 7,8-Dihydroneopterin 3'-triphosphate + H2O <=> 2,5-Diamino-6-(5'-triphosphoryl-3',4'-trihydroxy-2'-oxopentyl)-amino-4-oxopyrimidine (R04639, EC 3.5.4.16). Catalysed by GTP cyclohydrolase IA: folE1.
5) 7,8-Dihydroneopterin 3'-triphosphate => Dihydroneopterin phosphate. Reaction R04638. No gene is listed for this step.
6) Dihydroneopterin phosphate => 7,8-Dihydroneopterin. Reaction R04621. No gene is listed for this step.
7) 7,8-Dihydroneopterin => 6-(Hydroxymethyl)-7,8-dihydropterin. 7,8-Dihydroneopterin <=> Glycolaldehyde + 6-(Hydroxymethyl)-7,8-dihydropterin (R03504, EC 4.1.2.25). Catalysed by 7,8-dihydroneopterin aldolase/epimerase/oxygenase: folB (PEPS_06450).
8) 6-(Hydroxymethyl)-7,8-dihydropterin => 6-Hydroxymethyl-7,8-dihydropterin diphosphate. ATP + 6-(Hydroxymethyl)-7,8-dihydropterin <=> AMP + 6-Hydroxymethyl-7,8-dihydropterin diphosphate (R03503, EC 2.7.6.3). Catalysed by 2-amino-4-hydroxy-6-hydroxymethyldihydropteridine diphosphokinase: folK (PEPS_14920).
9) From the product of step 7: 6-(Hydroxymethyl)-7,8-dihydropterin => Dihydropteroate. 6-(Hydroxymethyl)-7,8-dihydropterin + 4-Aminobenzoate <=> Dihydropteroate + H2O (R03066, EC 2.5.1.15). Catalysed by dihydropteroate synthase: folP (PEPS_24620).
10) From the product of step 8: 6-Hydroxymethyl-7,8-dihydropterin diphosphate => Dihydropteroate. 6-Hydroxymethyl-7,8-dihydropterin diphosphate + 4-Aminobenzoate <=> Diphosphate + Dihydropteroate (R03067, EC 2.5.1.15). Catalysed by dihydropteroate synthase: folP.
11) Dihydropteroate => Dihydrofolate. ATP + Dihydropteroate + L-Glutamate <=> ADP + Orthophosphate + Dihydrofolate (R02237, EC 6.3.2.12, 6.3.2.17). Catalysed by dihydrofolate synthase / folylpolyglutamate synthase: folC (PEPS_14150).
12) Dihydrofolate <=> Tetrahydrofolate. Tetrahydrofolate + NAD+ <=> Dihydrofolate + NADH + H+ (R00936, EC 1.5.1.3). Catalysed by dihydrofolate reductase: PEPS_10850, PEPS_22510. Alternatively: Tetrahydrofolate + NADP+ <=> Dihydrofolate + NADPH + H+ (R00939, EC 1.5.1.3). Catalysed by dihydrofolate reductase: PEPS_10850, PEPS_22510.

PreQ1 biosynthesis, GTP => 7-Aminomethyl-7-deazaguanine (module M00988, partly present)
1) GTP => Formamidopyrimidine nucleoside triphosphate. Reaction R00428 (folE1), as in step 1 of module M00126.
2) Formamidopyrimidine nucleoside triphosphate => 2,5-Diaminopyrimidine nucleoside triphosphate. Reaction R05046 (folE1), as in step 2 of module M00126.
3) 2,5-Diaminopyrimidine nucleoside triphosphate => 2,5-Diamino-6-(5'-triphosphoryl-3',4'-trihydroxy-2'-oxopentyl)-amino-4-oxopyrimidine. Reaction R05048 (folE1), as in step 3 of module M00126.
4) 2,5-Diamino-6-(5'-triphosphoryl-3',4'-trihydroxy-2'-oxopentyl)-amino-4-oxopyrimidine => 7,8-Dihydroneopterin 3'-triphosphate. Reaction R04639 (folE1), as in step 4 of module M00126.
5) 7,8-Dihydroneopterin 3'-triphosphate => 6-Carboxy-5,6,7,8-tetrahydropterin. 7,8-Dihydroneopterin 3'-triphosphate + H2O <=> 6-Carboxy-5,6,7,8-tetrahydropterin + Acetaldehyde + Triphosphate (R09959, EC 4.1.2.50). Catalysed by 6-pyruvoyltetrahydropterin/6-carboxytetrahydropterin synthase: PEPS_05880, ygcM (PEPS_07190).
6) 6-Carboxy-5,6,7,8-tetrahydropterin => 7-Carboxy-7-carbaguanine. 6-Carboxy-5,6,7,8-tetrahydropterin <=> 7-Carboxy-7-carbaguanine + Ammonia (R10002, EC 4.3.99.3). Catalysed by 7-carboxy-7-deazaguanine synthase: queE (PEPS_15330).
7) 7-Carboxy-7-carbaguanine => 7-Cyano-7-carbaguanine. Reaction R09978. No gene is listed for this step.
8) 7-Cyano-7-carbaguanine => 7-Aminomethyl-7-carbaguanine. Reaction R07605. No gene is listed for this step.

Molybdenum cofactor biosynthesis, GTP => molybdenum cofactor (module M00880, partly present)
1) GTP => (8S)-3',8-Cyclo-7,8-dihydroguanosine 5'-triphosphate. GTP + S-Adenosyl-L-methionine + Reduced acceptor <=> (8S)-3',8-Cyclo-7,8-dihydroguanosine 5'-triphosphate + 5'-Deoxyadenosine + L-Methionine + Acceptor (R09394, EC 4.1.99.22). Catalysed by GTP 3',8-cyclase: moaA (PEPS_27390).
2) (8S)-3',8-Cyclo-7,8-dihydroguanosine 5'-triphosphate => Precursor Z. (8S)-3',8-Cyclo-7,8-dihydroguanosine 5'-triphosphate + H2O <=> Precursor Z + Diphosphate (R11372, EC 4.6.1.17). Catalysed by cyclic pyranopterin monophosphate synthase: PEPS_27430, moaC (PEPS_27440).
3) Precursor Z => Molybdopterin. Precursor Z + 2 Thiocarboxy-[sulfur-carrier protein] <=> Molybdopterin + 2 Sulfur-carrier protein (R09395, EC 2.8.1.12). Catalysed by molybdopterin synthase catalytic subunit: PEPS_27400.
4) Molybdopterin => Adenylated molybdopterin. Reaction R09726. No gene is listed for this step.
5) Adenylated molybdopterin => Molybdoenzyme molybdenum cofactor. Adenylated molybdopterin + Molybdate <=> Molybdoenzyme molybdenum cofactor + AMP + H2O (R09735, EC 2.10.1.1). Catalysed by molybdopterin molybdotransferase: moeA (PEPS_27450).

Further reactions
- GTP => 2,5-Diamino-6-(5-phospho-D-ribosylamino)pyrimidin-4(3H)-one. GTP + 4 H2O <=> Formate + 2,5-Diamino-6-(5-phospho-D-ribosylamino)pyrimidin-4(3H)-one + 2 Orthophosphate (R00425, EC 3.5.4.25). Catalysed by 3,4-dihydroxy 2-butanone 4-phosphate synthase / GTP cyclohydrolase II: ribBA (PEPS_11810).
- 7,8-Dihydroneopterin 3'-triphosphate => 6-Pyruvoyltetrahydropterin. 7,8-Dihydroneopterin 3'-triphosphate <=> 6-Pyruvoyltetrahydropterin + Triphosphate (R04286, EC 4.2.3.12). Catalysed by 6-pyruvoyltetrahydropterin/6-carboxytetrahydropterin synthase: PEPS_05880, ygcM.
- 7,8-Dihydroneopterin => 7,8-Dihydroxanthopterin. 7,8-Dihydroneopterin + Oxygen <=> 7,8-Dihydroxanthopterin + Formate + Glycolaldehyde (R11037, EC 1.13.11.81). Catalysed by 7,8-dihydroneopterin aldolase/epimerase/oxygenase: folB.
- 7,8-Dihydroneopterin <=> 7,8-Dihydromonapterin (R11073, EC 5.1.99.8). Catalysed by 7,8-dihydroneopterin aldolase/epimerase/oxygenase: folB.
- Dihydrofolate <=> Folate. Dihydrofolate + NAD+ <=> Folate + NADH + H+ (R02235, EC 1.5.1.3). Catalysed by dihydrofolate reductase: PEPS_10850, PEPS_22510.
- Folate => Tetrahydrofolate. Tetrahydrofolate + 2 NAD+ <=> Folate + 2 NADH + 2 H+ (R00937, EC 1.5.1.3). Catalysed by dihydrofolate reductase: PEPS_10850, PEPS_22510.
- Tetrahydrofolate <=> THF-L-glutamate. ATP + Tetrahydrofolate + L-Glutamate <=> ADP + Orthophosphate + THF-L-glutamate (R00942, EC 6.3.2.17). Catalysed by dihydrofolate synthase / folylpolyglutamate synthase: folC.
- Folate => Tetrahydrofolate. Tetrahydrofolate + 2 NADP+ <=> Folate + 2 NADPH + 2 H+ (R00940, EC 1.5.1.3). Catalysed by dihydrofolate reductase: PEPS_10850, PEPS_22510.
- Dihydrofolate <=> Folate. Dihydrofolate + NADP+ <=> Folate + NADPH + H+ (R02236, EC 1.5.1.3). Catalysed by dihydrofolate reductase: PEPS_10850, PEPS_22510.
- Tetrahydrobiopterin => 4a-Hydroxytetrahydrobiopterin. L-Phenylalanine + Tetrahydrobiopterin + Oxygen <=> L-Tyrosine + 4a-Hydroxytetrahydrobiopterin (R07211, EC 1.14.16.1). Catalysed by phenylalanine-4-hydroxylase: PEPS_10740.
- 4a-Hydroxytetrahydrobiopterin => Dihydrobiopterin. 4a-Hydroxytetrahydrobiopterin <=> Dihydrobiopterin + H2O (R04734, EC 4.2.1.96). Catalysed by 4a-hydroxytetrahydrobiopterin dehydratase: PEPS_00380.
- 7,8-Dihydrobiopterin => Tetrahydrobiopterin. Tetrahydrobiopterin + NADP+ <=> 7,8-Dihydrobiopterin + NADPH + H+ (R11765, EC 1.5.1.3). Catalysed by dihydrofolate reductase: PEPS_10850, PEPS_22510.
- Chorismate => 4-Amino-4-deoxychorismate. Chorismate + L-Glutamine <=> 4-Amino-4-deoxychorismate + L-Glutamate (R01716, EC 2.6.1.85). Catalysed by para-aminobenzoate synthetase component I: pabB (PEPS_14980).
- THF-polyglutamate <=> THF-polyglutamate. ATP + THF-polyglutamate(n) + L-Glutamate <=> ADP + Orthophosphate + THF-polyglutamate(n+1) (R04241, EC 6.3.2.17). Catalysed by dihydrofolate synthase / folylpolyglutamate synthase: folC.
